Organism: Furnarius figulus. Proteins placed by automatic annotation (unreviewed entries).

Other members. Genes: Cox4i1 (FURFIG_R12257, A0A7K5AJL6), Cox6a1 (FURFIG_R03435, A0A7K5APD6), Cox5a (FURFIG_R09209, A0A7K5APV0), Cox7b (FURFIG_R13562, A0A7K5AX60), Cox7c (FURFIG_R01483, A0A7K5BFS4)

Pathway: oxidative phosphorylation (energy metabolism) in Furnarius figulus.
